Pathway: G2/M DNA damage checkpoint pathway
Species: Rattus rattus
Database: Rat Genome Database Pathway Ontology annotations
Description: The G2/M checkpoint pathways assure the genome is replicated only once per cell cycle. The checkpoints control for damaged and un-replicated DNA. Various DNA damage checkpoints lead to inhibition of the cyclin-dependent kinases that regulate the next cell cycle point.
Identifier: PW:0000384
Parent terms: is a G2/M checkpoint pathway
Evidence codes: ISO sequence orthology

Genes annotated directly (2):
- Trex1 (three prime repair exonuclease 1): ISO PMID:11721054
- Chek1 (checkpoint kinase 1): ISO PMID:11278490
